Thiamine diphosphate biosynthesis in Akanthomyces lecanii

Class: Cofactor biosynthesis. Proteins placed by automatic annotation (unreviewed entries).

Sub-pathway: thiamine diphosphate from thiamine
Step 1 of 1: thiamine diphosphokinase (EC 2.7.6.2). Genes: LLEC1_03191 (A0A179I5Z4)
  thiamine + ATP = thiamine diphosphate + AMP + H(+) [RHEA:11576]

Not placed at a step:
Member. Genes: LLEC1_02630 (A0A179IIG3)
  N(6)-(pyridoxal phosphate)-L-lysyl-[4-amino-5-hydroxymethyl-2-methylpyrimidine phosphate synthase] + L-histidyl-[4-amino-5-hydroxymethyl-2-methylpyrimidine phosphate synthase] + 2 Fe(3+) + 4 H2O = L-lysyl-[4-amino-5-hydroxymethyl-2-methylpyrimidine phosphate synthase] + (2S)-2-amino-5-hydroxy-4-oxopentanoyl-[4-amino-5-hydroxymethyl-2-methylpyrimidine phosphate synthase] + 4-amino-2-methyl-5-(phosphooxymethyl)pyrimidine + 3-oxopropanoate + 2 Fe(2+) + 2 H(+) [RHEA:65756]
